# Lipid metabolism > lipid degradation > phospholipase activities > phospholipase A1 activities > phospholipase A1 (PA-PLA1)

Organism: Acer truncatum
Source: MapMan bin assignment (PLAZA 5.0)

Genes assigned to this bin (3):
- Atru.chr13.2487
- Atru.chr13.2489
- Atru.chr13.2501

Identifier: 5.7.2.1.2
Parent bin: Lipid metabolism > lipid degradation > phospholipase activities > phospholipase A1 activities
